# Photosynthesis > photophosphorylation > cyclic electron flow > PGR5-PGRL1 complex

Organism: Trochodendron aralioides
Source: MapMan bin assignment (PLAZA 5.0)

Photosynthesis > photophosphorylation > cyclic electron flow > PGR5-PGRL1 complex > component PGR5 (2):
- TAR362G0439
- TAR365G0027

Photosynthesis > photophosphorylation > cyclic electron flow > PGR5-PGRL1 complex > component PGRL1 (2):
TAR622G0836, TAR629G0773

Identifier: 1.1.6.1
Parent bin: Photosynthesis > photophosphorylation > cyclic electron flow
Child terms with annotated genes: Photosynthesis > photophosphorylation > cyclic electron flow > PGR5-PGRL1 complex > component PGR5 (2); Photosynthesis > photophosphorylation > cyclic electron flow > PGR5-PGRL1 complex > component PGRL1 (2)
